phylloquinol biosynthesis

Organism: Solanum melongena
Source: EggplantCyc enzyme list, placed on PMN pathways by enzyme name (computationally predicted pathway/genome database)

Steps:
1. 1,4-dihydroxy-2-naphthoate + an oxidized electron carrier => 2-carboxy-1,4-naphthoquinone + a reduced two electron carrier (RXN-17066)
   no enzyme is linked to this step in the database
2. 2-carboxy-1,4-naphthoquinone + phytyl diphosphate + H+ => demethylphylloquinone + diphosphate + CO2 (EC 2.5.1.130; RXN-7568)
   no enzyme is linked to this step in the database
3. demethylphylloquinone + NADPH + H+ => demethylphylloquinol + NADP+ (EC 1.6.5.12; RXN-17007)
   enzyme: demethylphylloquinone dehydrogenase, encoded by SME2.5_16858.1_G00001.1, SME2.5_03898.1_G00001.1, SME2.5_04837.1_G00001.1, SME2.5_07573.1_G00001.1
4. S-adenosyl-L-methionine + demethylphylloquinol => phylloquinol + S-adenosyl-L-homocysteine + H+ (EC 2.1.1.329; RXN-7569)
   enzyme: demethylphylloquinol methyltransferase, encoded by SME2.5_11901.1_G00002.1

Genes (5): SME2.5_16858.1_G00001.1, SME2.5_03898.1_G00001.1, SME2.5_04837.1_G00001.1, SME2.5_07573.1_G00001.1, SME2.5_11901.1_G00002.1

Identifier: PWY-5027
Synonyms: vitamin K1 biosynthesis; phylloquinone biosynthesis
Pathway class: Phylloquinol Biosynthesis; Vitamin Biosynthesis
Part of: superpathway of phylloquinol biosynthesis
Linked pathways: 1,4-dihydroxy-2-naphthoate -> 1,4-dihydroxy-2-naphthoate biosynthesis II (plants); chorismate -> chorismate biosynthesis I
Evidence in the reference record: computational

Summary (from the reference record of this pathway):
General background: Phylloquinone (vitamin K1, 2-methyl-3-phytyl-1,4-naphthoquinone) acts as the electron transfer cofactor A1 of photosystem I (PS I) in higher plants and cyanobacteria. In microbial organisms a very similar compound menaquinone (menaquinol-8 biosynthesis) plays an essential role in several anaerobic electron transport systems [PMID 8626063]. The chemical structure of menaquinone (vitamin K2) exhibits a partly unsaturated predominantly C-40 side chain whereas phylloquinone consists of a mostly saturated, C-20 phytyl side chain [PMID 15686525]. The biosynthesis of phylloquinone was studied in detail in the cyanobacteria Synechocystis sp. PCC 6803 and the genes encoding enzymes of this pathway were identified by comparison with genes encoding enzymes of the menaquinone biosynthetic pathway in Escherichia coli [PMID 8626063]. With the isolation and functional confirmation of the homolog genes in Synechocystis encoding for phytyl transferase, 1,4-dihydroxy-2-naphthoate synthase [PMID 10722690], 2-phytyl-1,4-naphthoquinone methyltransferase [PMID 11772039], SHCHC synthase and o-succinylbenzoic acid-CoA synthase most of the enzymatic steps of the phylloquinone bisoynthesis have been determined and proven to be highly identical with those in the menaquinone biosynthesis. The biosynthesis of certain components of the multienzyme complex PS I of cyanobacteria and plants such as phylloquinone have been found to follow analogous routes including corresponding enzymatic activities which reflects the function and phylogenetic origin of PS I in photosynthetic species. About the pathway: The enzymatic steps involved in the biosynthesis of phylloquinone in cyanobacteria and plants are almost identical to the biosynthetic route leading to the microbial complement menaquinone. However, it has been demonstrated in cell suspensions of Galium mollugo that the formation of the key intermediate 1,4-dihydroxy-2-naphtoate (DHNA) preferably occurs via 4-(2'-carboxyphenyl)-4-oxobutyryl CoA. The o-succinylbenzoate CoA ligase catalyzes the attachment of the CoA to the C1 of the side chain of o-succinylbenzoate (OSB), creating the "aliphatic" variant of o-succinylbenzoate-CoA instead of forming the "aromatic" isomer where the CoA ester is attached to the aromatic carboxyl group. The following reaction, the prenylation of DHNA is the discernible step between phylloquinone and menaquinone biosynthesis. The DHNA phytyltransferase catalyzes the attachment of a C-20 phytyl side chain leading to demethylphylloquinone [PMID 15686525], whereas the microbial DHNA octaprenyltransferase attaches a C-40 side chain forming demethylmenaquinone-8. It has been found that phylloquinone is not absolutely required for efficient electron transfer in PS I [PMID 10722690]. In Synechocystis sp. PCC 6803 benzoquinones such as plastoquinone-9, usually acting as secondary electron acceptor in PS II [PMID 11470786] [PMID 15681848] can efficiently replace phylloquinone in the A1-site of PS I as a one-electron cofactor. However, as shown in an Arabidopsis mutant the deficiency of phylloquinone causes distortions in the thylakoid structure of chloroplasts, may abolish PS I and affects the functionality of PS II [PMID 15686525].
